Path2Models BMID000000141997: Sesquiterpenoid and triterpenoid biosynthesis
Organism: Cryptococcus neoformans var. neoformans serotype D (strain B-3501A)
3 reactions and 2 genes.
The model assigns no subsystems; reactions are grouped by the KEGG pathway of their KEGG reaction, so a group may be only a fragment of its pathway. Arrows are two-way because the pipeline did not curate directions.

- 2 Farnesyl diphosphate <=> diphosphate(3-) + presqualene diphosphate in the intracellular. farnesyl-diphosphate:farnesyl-diphosphate farnesyltransferase (EC 2.5.1.-, 2.5.1.103, 2.5.1.21, 2.5.1.96), encoded by CNBC1530. KEGG R00702.
- H(+) + presqualene diphosphate + NADPH <=> diphosphate(3-) + squalene + NADP(+) in the intracellular. presqualene-diphosphate diphosphate-lyase (reducing, squalene-forming) (EC 1.3.1.-, 1.3.1.96, 2.5.1.21), encoded by CNBC1530. KEGG R02872.
- H(+) + squalene + dioxygen + NADPH <=> (S)-2,3-epoxysqualene + H2O + NADP(+) in the intracellular. squalene,NADPH:oxygen oxidoreductase (2,3-epoxidizing) (EC 1.14.13.132, 1.14.99.7), encoded by CNBD0290. KEGG R02874.